Organism: Triticum dicoccoides
Source: MapMan bin assignment (PLAZA 5.0)

Genes assigned to this bin (4):
TRIDC1BG066780 TRIDC7BG057140 TRIDC1BG011870 TRIDC5BG016020

MapMan bin: Protein biosynthesis > organelle machinery > mitochondrial ribosome > large ribosomal subunit proteome > component mtRPL16
Identifier: 17.7.1.1.15
Parent bin: Protein biosynthesis > organelle machinery > mitochondrial ribosome > large ribosomal subunit proteome
